Type VIII secretion system in Solimonas K1W22B-7

Genome GCF_003428335.1 (Gammaproteobacteria); 3 of 4 orthologous groups present.

- CsgA, Curli fimbriae curlin subunit, CsgA/CsgB family (COG6058): D0B54_RS04075 (WP_117289439.1, 106 aa), D0B54_RS04080 (WP_162932187.1, 107 aa)
- CsgE, Type VIII secretion (curli biogenesis) periplasmic component CsgE (COG6060): D0B54_RS17475 (WP_162932508.1, 130 aa)
- CsgF, Type VIII secretion (curli biogenesis) assembly factor CsgF (COG6061): D0B54_RS17470 (WP_117292562.1, 141 aa)
Not found in this genome: CsgC (COG6059)
